Organism: Pectinatus brassicae. Proteins placed by automatic annotation (unreviewed entries).

Sub-pathway: L-histidine from 5-phospho-alpha-D-ribose 1-diphosphate
Step 1 of 9: ATP phosphoribosyltransferase (EC 2.4.2.17). Genes: hisG (HNR32_001479, A0A840UF27)
  1-(5-phospho-beta-D-ribosyl)-ATP + diphosphate = 5-phospho-alpha-D-ribose 1-diphosphate + ATP [RHEA:18473]
Step 3 of 9: phosphoribosyl-AMP cyclohydrolase (EC 3.5.4.19); phosphoribosyl-ATP diphosphatase (EC 3.6.1.31). Genes: hisI (HNR32_001472, A0A840UU28)
  1-(5-phospho-beta-D-ribosyl)-5'-AMP + H2O = 1-(5-phospho-beta-D-ribosyl)-5-[(5-phospho-beta-D-ribosylamino)methylideneamino]imidazole-4-carboxamide [RHEA:20049]
  1-(5-phospho-beta-D-ribosyl)-ATP + H2O = 1-(5-phospho-beta-D-ribosyl)-5'-AMP + diphosphate + H(+) [RHEA:22828]
Step 4 of 9: 1-(5-phosphoribosyl)-5-[(5-phosphoribosylamino)methylideneamino]imidazole-4-carboxamide isomerase (EC 5.3.1.16). Genes: hisA (HNR32_001474, A0A840UGS4)
  1-(5-phospho-beta-D-ribosyl)-5-[(5-phospho-beta-D-ribosylamino)methylideneamino]imidazole-4-carboxamide = 5-[(5-phospho-1-deoxy-D-ribulos-1-ylimino)methylamino]-1-(5-phospho-beta-D-ribosyl)imidazole-4-carboxamide [RHEA:15469]
Step 5 of 9: imidazole glycerol-phosphate synthase (EC 4.3.2.10). Genes: hisF (HNR32_001473, A0A840UV49)
  5-[(5-phospho-1-deoxy-D-ribulos-1-ylimino)methylamino]-1-(5-phospho-beta-D-ribosyl)imidazole-4-carboxamide + L-glutamine = D-erythro-1-(imidazol-4-yl)glycerol 3-phosphate + 5-amino-1-(5-phospho-beta-D-ribosyl)imidazole-4-carboxamide + L-glutamate + H(+) [RHEA:24793]
Step 5 of 9: imidazole glycerol-phosphate synthase (EC 4.3.2.10); glutaminase (EC 3.5.1.2). Genes: hisH (HNR32_001476, A0A840UNQ0)
  5-[(5-phospho-1-deoxy-D-ribulos-1-ylimino)methylamino]-1-(5-phospho-beta-D-ribosyl)imidazole-4-carboxamide + L-glutamine = D-erythro-1-(imidazol-4-yl)glycerol 3-phosphate + 5-amino-1-(5-phospho-beta-D-ribosyl)imidazole-4-carboxamide + L-glutamate + H(+) [RHEA:24793]
  L-glutamine + H2O = L-glutamate + NH4(+) [RHEA:15889]
Step 6 of 9: imidazoleglycerol-phosphate dehydratase (EC 4.2.1.19). Genes: hisB (HNR32_001477, A0A840UH46)
  D-erythro-1-(imidazol-4-yl)glycerol 3-phosphate = 3-(imidazol-4-yl)-2-oxopropyl phosphate + H2O [RHEA:11040]
Step 7 of 9: histidinol-phosphate transaminase (EC 2.6.1.9). Genes: hisC (HNR32_001865, A0A840UG34), hisC (HNR32_001478, A0A840UJG8)
  L-histidinol phosphate + 2-oxoglutarate = 3-(imidazol-4-yl)-2-oxopropyl phosphate + L-glutamate [RHEA:23744]
Step 8 of 9: histidinol-phosphatase (EC 3.1.3.15). Genes: HNR32_001769 (A0A840UHZ3), HNR32_001382 (A0A840UTT3)
  L-histidinol phosphate + H2O = L-histidinol + phosphate [RHEA:14465]

Not placed at a step:
Other members. Genes: hisZ (HNR32_001481, A0A840UTP5)

Pathway: L-histidine biosynthesis (amino-acid biosynthesis) in Pectinatus brassicae.
